Oxidoreductases: oxidizing metal ions (EC 1.16) in the metabolic network rhea_RAT of Rattus norvegicus (Rat)

- ferric-chelate reductase (NADPH): NADP(+) + 2 Fe(2+) + H(+) <=> 2 Fe(3+) + NADPH [generic compartment 1]. Genes: Steap3 or Steap4. EC 1.16.1.9
- [methionine synthase] reductase: 2 methylcob(III)alamin-[methionine synthase] + 2 S-adenosyl-L-homocysteine + NADP(+) <=> 2 cob(II)alamin-[methionine synthase] + 2 S-adenosyl-L-methionine + NADPH [generic compartment 1]. Genes: Mtrr. EC 1.16.1.8
- ferric-chelate reductase (NADPH): NADP(+) + H(+) + 2 Cu(+) <=> NADPH + 2 Cu(2+) [generic compartment 1]. Genes: Steap3 or Steap4. EC 1.16.1.9
- cuproxidase: 4 H(+) + 4 Cu(+) + O2 <=> 4 Cu(2+) + 2 H2O [generic compartment 1]. Genes: Cp. EC 1.16.3.4, 1.16.3.1
- ferroxidase: 4 Fe(2+) + 4 H(+) + O2 <=> 4 Fe(3+) + 2 H2O [generic compartment 1]. Genes: Cp or Fxn or Fth1 or Heph. EC 1.16.3.1
